# Valine, leucine and isoleucine degradation - Streptomyces angustmyceticus
KEGG pathway sanu00280
Organism: Streptomyces angustmyceticus (Prokaryotes > Bacteria > Actinomycetota > Streptomyces)
The steps and any description are KEGG's general ones. This genome's genes are matched to them by orthology.
Class: Metabolism > Amino acid metabolism

Propanoyl-CoA metabolism, propanoyl-CoA => succinyl-CoA (module M00741, complete in this genome)
(1) Propanoyl-CoA => (S)-Methylmalonyl-CoA. ATP + Propanoyl-CoA + HCO3- <=> ADP + Orthophosphate + (S)-Methylmalonyl-CoA (R01859, EC 6.4.1.3). Catalysed by acetyl-CoA/propionyl-CoA/long-chain acyl-CoA carboxylase, biotin carboxylase, biotin carboxyl carrier protein: K7396_13570; propionyl-CoA/long-chain acyl-CoA carboxylase carboxyl transferase subunit: K7396_13520; acyl-CoA carboxylase epsilon subunit: K7396_13525.
(2) (S)-Methylmalonyl-CoA <=> (R)-Methylmalonyl-CoA. (R)-Methylmalonyl-CoA <=> (S)-Methylmalonyl-CoA (R02765, EC 5.1.99.1). Catalysed by methylmalonyl-CoA/ethylmalonyl-CoA epimerase: mce (K7396_11405).
(3) (R)-Methylmalonyl-CoA <=> Succinyl-CoA (R00833, EC 5.4.99.2). Catalysed by methylmalonyl-CoA mutase: K7396_06535, scpA (K7396_06540); methylmalonyl-CoA mutase, N-terminal domain: K7396_13830.

Leucine degradation, leucine => acetoacetate + acetyl-CoA (module M00036, partly present)
(1) L-Leucine <=> 4-Methyl-2-oxopentanoate. L-Leucine + 2-Oxoglutarate <=> 4-Methyl-2-oxopentanoate + L-Glutamate (R01090, EC 2.6.1.42). Catalysed by branched-chain amino acid aminotransferase: K7396_10675, K7396_29340.
(2) 4-Methyl-2-oxopentanoate + Enzyme N6-(lipoyl)lysine => [Dihydrolipoyllysine-residue (2-methylpropanoyl)transferase] S-(3-methylbutanoyl)dihydrolipoyllysine. 4-Methyl-2-oxopentanoate + Thiamin diphosphate <=> 3-Methyl-1-hydroxybutyl-ThPP + CO2 (R07601, EC 1.2.4.4). Catalysed by 2-oxoisovalerate dehydrogenase E1 component subunit alpha: pdhA (K7396_18015), pdhA (K7396_18085); 2-oxoisovalerate dehydrogenase E1 component subunit beta: K7396_18020, K7396_18090. Then: 3-Methyl-1-hydroxybutyl-ThPP + Enzyme N6-(lipoyl)lysine <=> [Dihydrolipoyllysine-residue (2-methylpropanoyl)transferase] S-(3-methylbutanoyl)dihydrolipoyllysine + Thiamin diphosphate (R07602, EC 1.2.4.4). Catalysed by 2-oxoisovalerate dehydrogenase E1 component subunit alpha: pdhA; 2-oxoisovalerate dehydrogenase E1 component subunit beta: K7396_18020, K7396_18090.
(3) [Dihydrolipoyllysine-residue (2-methylpropanoyl)transferase] S-(3-methylbutanoyl)dihydrolipoyllysine => 3-Methylbutanoyl-CoA + Enzyme N6-(dihydrolipoyl)lysine. 3-Methylbutanoyl-CoA + Enzyme N6-(dihydrolipoyl)lysine <=> CoA + [Dihydrolipoyllysine-residue (2-methylpropanoyl)transferase] S-(3-methylbutanoyl)dihydrolipoyllysine (R04097, EC 2.3.1.168). Catalysed by 2-oxoisovalerate dehydrogenase E2 component (dihydrolipoyl transacylase): K7396_18025, K7396_18095.
(4) Enzyme N6-(dihydrolipoyl)lysine => Enzyme N6-(lipoyl)lysine. Enzyme N6-(dihydrolipoyl)lysine + NAD+ <=> Enzyme N6-(lipoyl)lysine + NADH + H+ (R07618, EC 1.8.1.4). Catalysed by dihydrolipoyl dehydrogenase: lpdA (K7396_26055).
(5) From the product of step 3: 3-Methylbutanoyl-CoA => 3-Methylcrotonyl-CoA. 3-Methylbutanoyl-CoA + FAD <=> 3-Methylcrotonyl-CoA + FADH2 (R04095, EC 1.3.8.7). Catalysed by acyl-CoA dehydrogenase: K7396_28445, K7396_32990, K7396_01730, K7396_01735, K7396_04080, K7396_08735.
(6) 3-Methylcrotonyl-CoA => 3-Methylglutaconyl-CoA. ATP + 3-Methylcrotonyl-CoA + HCO3- <=> ADP + Orthophosphate + 3-Methylglutaconyl-CoA (R04138, EC 6.4.1.4). Catalysed by 3-methylcrotonyl-CoA carboxylase alpha subunit: K7396_23290; 3-methylcrotonyl-CoA carboxylase beta subunit: K7396_23295.
(7) 3-Methylglutaconyl-CoA <=> (S)-3-Hydroxy-3-methylglutaryl-CoA. Reaction R02085. No gene is listed for this step.
(8) (S)-3-Hydroxy-3-methylglutaryl-CoA => Acetoacetate. (S)-3-Hydroxy-3-methylglutaryl-CoA <=> Acetyl-CoA + Acetoacetate (R01360, EC 4.1.3.4). Catalysed by hydroxymethylglutaryl-CoA lyase: K7396_23285.

Further reactions
- 3-Methyl-2-oxobutanoic acid + Thiamin diphosphate => 2-Methyl-1-hydroxypropyl-ThPP. 3-Methyl-2-oxobutanoic acid + Thiamin diphosphate <=> 2-Methyl-1-hydroxypropyl-ThPP + CO2 (R07599, EC 1.2.4.4). Catalysed by 2-oxoisovalerate dehydrogenase E1 component subunit alpha: pdhA; 2-oxoisovalerate dehydrogenase E1 component subunit beta: K7396_18020, K7396_18090.
- 2-Methyl-1-hydroxypropyl-ThPP + Enzyme N6-(lipoyl)lysine <=> [Dihydrolipoyllysine-residue (2-methylpropanoyl)transferase] S-(2-methylpropanoyl)dihydrolipoyllysine + Thiamin diphosphate (R07600, EC 1.2.4.4). Catalysed by 2-oxoisovalerate dehydrogenase E1 component subunit alpha: pdhA; 2-oxoisovalerate dehydrogenase E1 component subunit beta: K7396_18020, K7396_18090.
- (S)-3-Methyl-2-oxopentanoic acid + Thiamin diphosphate => 2-Methyl-1-hydroxybutyl-ThPP. (S)-3-Methyl-2-oxopentanoic acid + Thiamin diphosphate <=> 2-Methyl-1-hydroxybutyl-ThPP + CO2 (R07603, EC 1.2.4.4). Catalysed by 2-oxoisovalerate dehydrogenase E1 component subunit alpha: pdhA; 2-oxoisovalerate dehydrogenase E1 component subunit beta: K7396_18020, K7396_18090.
- Enzyme N6-(lipoyl)lysine + 2-Methyl-1-hydroxybutyl-ThPP => [Dihydrolipoyllysine-residue (2-methylpropanoyl)transferase] S-(2-methylbutanoyl)dihydrolipoyllysine + Thiamin diphosphate. 2-Methyl-1-hydroxybutyl-ThPP + Enzyme N6-(lipoyl)lysine <=> [Dihydrolipoyllysine-residue (2-methylpropanoyl)transferase] S-(2-methylbutanoyl)dihydrolipoyllysine + Thiamin diphosphate (R07604, EC 1.2.4.4). Catalysed by 2-oxoisovalerate dehydrogenase E1 component subunit alpha: pdhA; 2-oxoisovalerate dehydrogenase E1 component subunit beta: K7396_18020, K7396_18090.
- [Dihydrolipoyllysine-residue (2-methylpropanoyl)transferase] S-(2-methylbutanoyl)dihydrolipoyllysine => (S)-2-Methylbutanoyl-CoA + Enzyme N6-(dihydrolipoyl)lysine. (S)-2-Methylbutanoyl-CoA + Enzyme N6-(dihydrolipoyl)lysine <=> CoA + [Dihydrolipoyllysine-residue (2-methylpropanoyl)transferase] S-(2-methylbutanoyl)dihydrolipoyllysine (R03174, EC 2.3.1.168). Catalysed by 2-oxoisovalerate dehydrogenase E2 component (dihydrolipoyl transacylase): K7396_18025, K7396_18095.
- (S)-2-Methylbutanoyl-CoA => 2-Methylbut-2-enoyl-CoA. (S)-2-Methylbutanoyl-CoA + Acceptor <=> 2-Methylbut-2-enoyl-CoA + Reduced acceptor (R03172, EC 1.3.8.5, 1.3.8.7). Catalysed by acyl-CoA dehydrogenase: K7396_28445, K7396_32990, K7396_01730, K7396_01735, K7396_04080, K7396_08735; short-chain 2-methylacyl-CoA dehydrogenase: K7396_23280.
- 2-Methylbut-2-enoyl-CoA => (2S,3S)-3-Hydroxy-2-methylbutanoyl-CoA. (2S,3S)-3-Hydroxy-2-methylbutanoyl-CoA <=> 2-Methylbut-2-enoyl-CoA + H2O (R04204, EC 4.2.1.17). Catalysed by enoyl-CoA hydratase: K7396_11135; 3-hydroxyacyl-CoA dehydrogenase / enoyl-CoA hydratase / 3-hydroxybutyryl-CoA epimerase: K7396_06395, K7396_32840.
- (2S,3S)-3-Hydroxy-2-methylbutanoyl-CoA <=> 2-Methylacetoacetyl-CoA. (2S,3S)-3-Hydroxy-2-methylbutanoyl-CoA + NAD+ <=> 2-Methylacetoacetyl-CoA + NADH + H+ (R04203, EC 1.1.1.35). Catalysed by 3-hydroxyacyl-CoA dehydrogenase / enoyl-CoA hydratase / 3-hydroxybutyryl-CoA epimerase: K7396_06395, K7396_32840.
- 2-Methylacetoacetyl-CoA => Propanoyl-CoA + Acetyl-CoA. Propanoyl-CoA + Acetyl-CoA <=> CoA + 2-Methylacetoacetyl-CoA (R00927, EC 2.3.1.16). Catalysed by acetyl-CoA acyltransferase: K7396_08580, K7396_25405.
- Acetyl-CoA <=> Acetoacetyl-CoA. 2 Acetyl-CoA <=> CoA + Acetoacetyl-CoA (R00238, EC 2.3.1.16, 2.3.1.9). Catalysed by acetyl-CoA C-acetyltransferase: K7396_06400, K7396_11400, K7396_21885, K7396_25295, K7396_30905, K7396_32190, K7396_32845; acetyl-CoA acyltransferase: K7396_08580, K7396_25405.
- [Dihydrolipoyllysine-residue (2-methylpropanoyl)transferase] S-(2-methylpropanoyl)dihydrolipoyllysine => 2-Methylpropanoyl-CoA + Enzyme N6-(dihydrolipoyl)lysine. 2-Methylpropanoyl-CoA + Enzyme N6-(dihydrolipoyl)lysine <=> CoA + [Dihydrolipoyllysine-residue (2-methylpropanoyl)transferase] S-(2-methylpropanoyl)dihydrolipoyllysine (R02662, EC 2.3.1.168). Catalysed by 2-oxoisovalerate dehydrogenase E2 component (dihydrolipoyl transacylase): K7396_18025, K7396_18095.
- 2-Methylpropanoyl-CoA => 2-Methylprop-2-enoyl-CoA. 2-Methylpropanoyl-CoA + Acceptor <=> 2-Methylprop-2-enoyl-CoA + Reduced acceptor (R02661, EC 1.3.8.5, 1.3.8.7). Catalysed by acyl-CoA dehydrogenase: K7396_28445, K7396_32990, K7396_01730, K7396_01735, K7396_04080, K7396_08735; short-chain 2-methylacyl-CoA dehydrogenase: K7396_23280.
- 2-Methylprop-2-enoyl-CoA => (S)-3-Hydroxyisobutyryl-CoA. 2-Methylprop-2-enoyl-CoA + H2O <=> (S)-3-Hydroxyisobutyryl-CoA (R04224, EC 4.2.1.17). Catalysed by enoyl-CoA hydratase: K7396_11135; 3-hydroxyacyl-CoA dehydrogenase / enoyl-CoA hydratase / 3-hydroxybutyryl-CoA epimerase: K7396_06395, K7396_32840.
- (S)-3-Hydroxyisobutyrate <=> (S)-Methylmalonate semialdehyde. (S)-3-Hydroxyisobutyrate + NAD+ <=> (S)-Methylmalonate semialdehyde + NADH + H+ (R05066, EC 1.1.1.31). Catalysed by 3-hydroxyisobutyrate dehydrogenase: K7396_24930.
- (S)-Methylmalonate semialdehyde => Methylmalonate. (S)-Methylmalonate semialdehyde + NAD+ + H2O <=> Methylmalonate + NADH + H+ (R03869, EC 1.2.1.3). Catalysed by aldehyde dehydrogenase (NAD+): K7396_13620, K7396_15955, K7396_25335, K7396_28340.
- Methylmalonate => (R)-Methylmalonyl-CoA. Methylmalonate + CoA + ATP <=> (R)-Methylmalonyl-CoA + AMP + Diphosphate (R03383, EC 6.2.1.-). Catalysed by malonyl-CoA/methylmalonyl-CoA synthetase: K7396_31315.
- 3-Methylcrotonyl-CoA <=> 3-Hydroxyisovaleryl-CoA. 3-Hydroxyisovaleryl-CoA <=> 3-Methylcrotonyl-CoA + H2O (R04137, EC 4.2.1.17). Catalysed by enoyl-CoA hydratase: K7396_11135; 3-hydroxyacyl-CoA dehydrogenase / enoyl-CoA hydratase / 3-hydroxybutyryl-CoA epimerase: K7396_06395, K7396_32840.
- Acetoacetate => Acetoacetyl-CoA. ATP + Acetoacetate + CoA <=> AMP + Diphosphate + Acetoacetyl-CoA (R01357, EC 6.2.1.16). Catalysed by acetoacetyl-CoA synthetase: K7396_31130.
- L-Valine <=> 3-Methyl-2-oxobutanoic acid. L-Valine + 2-Oxoglutarate <=> 3-Methyl-2-oxobutanoic acid + L-Glutamate (R01214, EC 2.6.1.42). Catalysed by branched-chain amino acid aminotransferase: K7396_10675, K7396_29340.
- L-Valine <=> 3-Methyl-2-oxobutanoic acid. L-Valine + H2O + NAD+ <=> 3-Methyl-2-oxobutanoic acid + Ammonia + NADH + H+ (R01434, EC 1.4.1.23). Catalysed by valine dehydrogenase (NAD+): K7396_19215.
- 2-Methyl-3-oxopropanoate => Propanoyl-CoA. 2-Methyl-3-oxopropanoate + CoA + NAD+ <=> Propanoyl-CoA + CO2 + NADH + H+ (R00922, EC 1.2.1.27). Catalysed by malonate-semialdehyde dehydrogenase (acetylating) / methylmalonate-semialdehyde dehydrogenase: K7396_23520.
- L-Isoleucine <=> (S)-3-Methyl-2-oxopentanoic acid. L-Isoleucine + 2-Oxoglutarate <=> (S)-3-Methyl-2-oxopentanoic acid + L-Glutamate (R02199, EC 2.6.1.42). Catalysed by branched-chain amino acid aminotransferase: K7396_10675, K7396_29340.
- L-3-Aminoisobutanoate <=> (S)-Methylmalonate semialdehyde. L-3-Aminoisobutanoate + 2-Oxoglutarate <=> (S)-Methylmalonate semialdehyde + L-Glutamate (R04188, EC 2.6.1.22). Catalysed by 4-aminobutyrate aminotransferase / (S)-3-amino-2-methylpropionate transaminase / 5-aminovalerate transaminase: gabT (K7396_10065).

Modules complete in this genome
- Propanoyl-CoA metabolism, propanoyl-CoA => succinyl-CoA (M00741)
